Protein modification > protein folding > nascent polypeptide chaperone (TF)
Hordeum vulgare, MapMan bin assignment (PLAZA 5.0)

Identifier: 18.13.3
Parent bin: Protein modification > protein folding

Genes assigned to this bin (1):
- Horvu_MOREX_7H01G270000
